MapMan bin: Vesicle trafficking > post-Golgi trafficking > vesicle tethering > HOPS/CORVET tethering complexes
Species: Coffea canephora
Database: MapMan bin assignment (PLAZA 5.0)
Identifier: 22.3.4.9
Parent bin: Vesicle trafficking > post-Golgi trafficking > vesicle tethering
Child terms with annotated genes: Vesicle trafficking > post-Golgi trafficking > vesicle tethering > HOPS/CORVET tethering complexes > component VPS11 (1); Vesicle trafficking > post-Golgi trafficking > vesicle tethering > HOPS/CORVET tethering complexes > component VPS16/VCL1 (1); Vesicle trafficking > post-Golgi trafficking > vesicle tethering > HOPS/CORVET tethering complexes > component VPS18 (1); Vesicle trafficking > post-Golgi trafficking > vesicle tethering > HOPS/CORVET tethering complexes > component VPS33 (1); Vesicle trafficking > post-Golgi trafficking > vesicle tethering > HOPS/CORVET tethering complexes > HOPS-specific component VPS39 (1); Vesicle trafficking > post-Golgi trafficking > vesicle tethering > HOPS/CORVET tethering complexes > HOPS-specific component VPS41/VAM2 (1); Vesicle trafficking > post-Golgi trafficking > vesicle tethering > HOPS/CORVET tethering complexes > CORVET-specific component VPS3 (1); Vesicle trafficking > post-Golgi trafficking > vesicle tethering > HOPS/CORVET tethering complexes > CORVET-specific component VPS8 (1)

Vesicle trafficking > post-Golgi trafficking > vesicle tethering > HOPS/CORVET tethering complexes > component VPS11 (1):
- Cc07_g12010

Vesicle trafficking > post-Golgi trafficking > vesicle tethering > HOPS/CORVET tethering complexes > component VPS16/VCL1 (1):
Cc05_g09730

Vesicle trafficking > post-Golgi trafficking > vesicle tethering > HOPS/CORVET tethering complexes > component VPS18 (1):
Cc04_g12270

Vesicle trafficking > post-Golgi trafficking > vesicle tethering > HOPS/CORVET tethering complexes > component VPS33 (1):
- Cc02_g10960

Vesicle trafficking > post-Golgi trafficking > vesicle tethering > HOPS/CORVET tethering complexes > HOPS-specific component VPS39 (1):
Cc03_g03620

Vesicle trafficking > post-Golgi trafficking > vesicle tethering > HOPS/CORVET tethering complexes > HOPS-specific component VPS41/VAM2 (1):
- Cc01_g10100

Vesicle trafficking > post-Golgi trafficking > vesicle tethering > HOPS/CORVET tethering complexes > CORVET-specific component VPS3 (1):
- Cc09_g06540

Vesicle trafficking > post-Golgi trafficking > vesicle tethering > HOPS/CORVET tethering complexes > CORVET-specific component VPS8 (1):
- Cc02_g39950
